EIF5A hypusination in Paramicrosporidium saccamoebae

Class: Protein modification. Proteins placed by automatic annotation (unreviewed entries).

Member: deoxyhypusine monooxygenase (EC 1.14.99.29). Genes: LIA1 (PSACC_03209, A0A2H9TGW8)
  [eIF5A protein]-deoxyhypusine + AH2 + O2 = [eIF5A protein]-hypusine + A + H2O [RHEA:14101]
